A KEGG organism pathway
Organism: Streptomyces coralus (Prokaryotes > Bacteria > Actinomycetota > Streptomyces)
Genes are placed on KEGG's reference pathway by orthology. The organism may not use every step.

Reaction sequence 1 (genes listed for only part of it):
Step 1: L-Lysine => 5-Aminopentanamide. L-Lysine + Oxygen <=> 5-Aminopentanamide + CO2 + H2O (R00449, EC 1.13.12.2). Catalysed by lysine 2-monooxygenase: QU709_36470.
Step 2: 5-Aminopentanamide => 5-Aminopentanoate. 5-Aminopentanamide + H2O <=> 5-Aminopentanoate + Ammonia (R02273, EC 3.5.1.30). Catalysed by 5-aminopentanamidase: QU709_36465.
Step 3: 5-Aminopentanoate <=> 5-Oxopentanoate. 5-Aminopentanoate + 2-Oxoglutarate <=> 5-Oxopentanoate + L-Glutamate (R02274, EC 2.6.1.48). Catalysed by 4-aminobutyrate aminotransferase / (S)-3-amino-2-methylpropionate transaminase / 5-aminovalerate transaminase: gabT (QU709_11015), gabT (QU709_38985).
Step 4: 5-Oxopentanoate <=> Glutarate. 5-Oxopentanoate + NAD+ + H2O <=> Glutarate + NADH + H+ (R02401, EC 1.2.1.20). Catalysed by succinate-semialdehyde dehydrogenase / glutarate-semialdehyde dehydrogenase: QU709_16070, QU709_37885, QU709_41380, QU709_45400.
Step 5: Glutarate + 2-Oxoglutarate => (S)-2-Hydroxyglutarate + Succinate. Reaction R12216. No gene is listed for this step.
Step 6: (S)-2-Hydroxyglutarate => 2-Oxoglutarate. (S)-2-Hydroxyglutarate + Quinone <=> 2-Oxoglutarate + Hydroquinone (R12217, EC 1.1.5.13). Catalysed by (S)-2-hydroxyglutarate dehydrogenase: lhgO (QU709_22340).
Step 7: From the product of step 4: Glutarate => Glutaryl-CoA. Reaction R13035. No gene is listed for this step.
Step 8: Glutaryl-CoA => Crotonoyl-CoA. Glutaryl-CoA + Electron-transferring flavoprotein <=> Crotonoyl-CoA + Reduced electron-transferring flavoprotein + CO2 (R02488, EC 1.3.8.6). Catalysed by glutaryl-CoA dehydrogenase: QU709_01640, QU709_34585, QU709_39000, QU709_45700.
Step 9: Crotonoyl-CoA => (S)-3-Hydroxybutanoyl-CoA. (S)-3-Hydroxybutanoyl-CoA <=> Crotonoyl-CoA + H2O (R03026, EC 4.2.1.17). Catalysed by enoyl-CoA hydratase: QU709_12165; 3-hydroxyacyl-CoA dehydrogenase / enoyl-CoA hydratase / 3-hydroxybutyryl-CoA epimerase: QU709_04850.
Step 10: (S)-3-Hydroxybutanoyl-CoA <=> Acetoacetyl-CoA. (S)-3-Hydroxybutanoyl-CoA + NAD+ <=> Acetoacetyl-CoA + NADH + H+ (R01975, EC 1.1.1.35). Catalysed by 3-hydroxyacyl-CoA dehydrogenase / enoyl-CoA hydratase / 3-hydroxybutyryl-CoA epimerase: QU709_04850.
Step 11: Acetoacetyl-CoA => Acetyl-CoA. 2 Acetyl-CoA <=> CoA + Acetoacetyl-CoA (R00238, EC 2.3.1.9). Catalysed by acetyl-CoA C-acetyltransferase: QU709_04855, QU709_12600, QU709_25455, QU709_42810, QU709_44670.

Further reactions:
* Enzyme N6-(dihydrolipoyl)lysine => Enzyme N6-(lipoyl)lysine. Enzyme N6-(dihydrolipoyl)lysine + NAD+ <=> Enzyme N6-(lipoyl)lysine + NADH + H+ (R07618, EC 1.8.1.4). Catalysed by dihydrolipoyl dehydrogenase: lpdA (QU709_03200), lpdA (QU709_31855), lpdA (QU709_42595).
* L-Lysine => N6-(L-1,3-Dicarboxypropyl)-L-lysine. N6-(L-1,3-Dicarboxypropyl)-L-lysine + NAD+ + H2O <=> L-Lysine + 2-Oxoglutarate + NADH + H+ (R00715, EC 1.5.1.7). Catalysed by saccharopine dehydrogenase (NAD+, L-lysine forming): QU709_05970.
* 4-Trimethylammoniobutanal => 4-Trimethylammoniobutanoate. 4-Trimethylammoniobutanal + NAD+ + H2O <=> 4-Trimethylammoniobutanoate + NADH + H+ (R03283, EC 1.2.1.3). Catalysed by aldehyde dehydrogenase (NAD+): QU709_05235, QU709_15190, QU709_18265, QU709_30915, QU709_34885, QU709_37620, QU709_43010, QU709_44495, QU709_45430.

Name of this pathway: Lysine degradation - Streptomyces coralus
KEGG pathway scoa00310
Class: Metabolism > Amino acid metabolism
